Organism: Carica papaya
Source: MapMan bin assignment (PLAZA 5.0)

Genes assigned to this bin (1):
- Cpa.g.sc150.10

MapMan bin: Protein modification > glycosylation > N-linked glycosylation > dolichol-phosphate biosynthesis > polyprenol reductase (PPRD)
Identifier: 18.1.1.1.1
Parent bin: Protein modification > glycosylation > N-linked glycosylation > dolichol-phosphate biosynthesis
